L-homocysteine biosynthesis in Kitasatospora viridis

Class: Amino-acid biosynthesis. Proteins placed by automatic annotation (unreviewed entries).

Sub-pathway: L-homocysteine from S-adenosyl-L-homocysteine
Step 1 of 1: adenosylhomocysteinase (EC 3.13.2.1). Genes: ahcY (FHX73_113563, A0A561UK50)
  S-adenosyl-L-homocysteine + H2O = L-homocysteine + adenosine [RHEA:21708]
